Fatty acid biosynthesis in Saccharomyces eubayanus
Subsystem of ecModel_batch_improved (Yeast-Species-GEMs, ec_Saccharomyces_eubayanus_GEM), a genome-scale metabolic model of Saccharomyces eubayanus. It holds 60 reactions and 12 genes.

reaction | equation | compartment | EC | gene rule | PMID
acetyl-Coa carboxylase | acetyl-CoA + ATP + bicarbonate => ADP + H+ + malonyl-CoA + phosphate | mitochondrion | 6.3.4.14, 6.4.1.2 | A0A0L8RCK4_SACEU or A0A0L8RDU0_SACEU | -
malonyl-CoA-ACP transacylase | malonyl-CoA + ACP1 => carboxyacetyl-ACP + CoA | mitochondrion | 2.3.1.39 | A0A0L8RFD4_SACEU and A0A0L8RBA3_SACEU | -
B-ketoacyl-ACP synthase (acetoacetyl-ACP) | acetyl-ACP + carboxyacetyl-ACP + H+ => CO2 + ACP1 + acetoacetyl-ACP | mitochondrion | 2.3.1.41 | A0A0L8RKY4_SACEU and A0A0L8RFD4_SACEU | -
3-oxoacyl-ACP reductase (3-hydroxybutanoyl-ACP) | H+ + NADPH + acetoacetyl-ACP => NADP(+) + 3-hydroxybutanoyl-ACP | mitochondrion | 1.1.1.100 | A0A0L8RGE2_SACEU | -
B-ketoacyl-ACP synthase (3-oxo-hexanoyl-ACP) | carboxyacetyl-ACP + H+ + butanoyl-ACP => CO2 + ACP1 + 3-oxo-hexanoyl-ACP | mitochondrion | 2.3.1.41 | A0A0L8RKY4_SACEU and A0A0L8RFD4_SACEU | -
3-oxoacyl-ACP reductase (3-hydroxyhexanoyl-ACP) | H+ + NADPH + 3-oxo-hexanoyl-ACP => NADP(+) + 3-hydroxyhexanoyl-ACP | mitochondrion | 1.1.1.100 | A0A0L8RGE2_SACEU | -
B-ketoacyl-ACP synthase (3-oxo-octanoyl-ACP) | carboxyacetyl-ACP + H+ + hexanoyl-ACP => CO2 + ACP1 + 3-oxo-octanoyl-ACP | mitochondrion | 2.3.1.41 | A0A0L8RKY4_SACEU and A0A0L8RFD4_SACEU | -
3-oxoacyl-ACP reductase (3-hydroxyoctanoyl-ACP) | H+ + NADPH + 3-oxo-octanoyl-ACP => NADP(+) + 3-hydroxyoctanoyl-ACP | mitochondrion | 1.1.1.100 | A0A0L8RGE2_SACEU | -
malonyl-CoA-ACP transacylase (reversible) | carboxyacetyl-ACP + CoA => malonyl-CoA + ACP1 | mitochondrion | 2.3.1.39 | A0A0L8RFD4_SACEU and A0A0L8RBA3_SACEU | -
acetyl-CoA carboxylase, reaction | acetyl-CoA + ATP + bicarbonate => ADP + H+ + malonyl-CoA + phosphate | cytoplasm | 6.3.4.14 | (A0A0L8RM61_SACEU and A0A0L8RCK4_SACEU) or (A0A0L8RM61_SACEU and A0A0L8RDU0_SACEU) | -
fatty-acyl-CoA synthase (n-C16:0CoA) (No1) | acetyl-CoA + 21 H+ + 7 malonyl-CoA + 14 NADPH + 2.3148e-06 prot_A0A0L8RA47 + 2.3148e-06 prot_A0A0L8RFE4 => 7 CO2 + 7 CoA + 7 H2O + 14 NADP(+) + palmitoyl-CoA | cytoplasm | - | A0A0L8RFE4_SACEU and A0A0L8RA47_SACEU | -
fatty-acyl-CoA synthase (n-C18:0CoA) (No1) | acetyl-CoA + 24 H+ + 8 malonyl-CoA + 16 NADPH + 2.3148e-06 prot_A0A0L8RA47 + 2.3148e-06 prot_A0A0L8RFE4 => 8 CO2 + 8 CoA + 8 H2O + 16 NADP(+) + stearoyl-CoA | cytoplasm | - | A0A0L8RFE4_SACEU and A0A0L8RA47_SACEU | -
fatty-acid--CoA ligase (decanoate) | ATP + CoA + decanoate => AMP + decanoyl-CoA + diphosphate | peroxisome | 6.2.1.3 | A0A0L8RKI1_SACEU | -
fatty-acid--CoA ligase (decanoate) (reversible) | AMP + decanoyl-CoA + diphosphate => ATP + CoA + decanoate | peroxisome | 6.2.1.3 | A0A0L8RKI1_SACEU | -
fatty-acid--CoA ligase (dodecanoate) | ATP + CoA + laurate => AMP + diphosphate + lauroyl-CoA | peroxisome | 6.2.1.3 | A0A0L8RKI1_SACEU | -
fatty-acid--CoA ligase (dodecanoate) (reversible) | AMP + diphosphate + lauroyl-CoA => ATP + CoA + laurate | peroxisome | 6.2.1.3 | A0A0L8RKI1_SACEU | -
fatty-acid--CoA ligase (hexadecanoate) | ATP + CoA + palmitate => AMP + diphosphate + palmitoyl-CoA | peroxisome | 6.2.1.3 | A0A0L8RKI1_SACEU | -
fatty-acid--CoA ligase (hexadecanoate) (reversible) | AMP + diphosphate + palmitoyl-CoA => ATP + CoA + palmitate | peroxisome | 6.2.1.3 | A0A0L8RKI1_SACEU | -
fatty-acid--CoA ligase (octanoate) | ATP + CoA + octanoate => AMP + diphosphate + octanoyl-CoA | peroxisome | 6.2.1.3 | A0A0L8RKI1_SACEU | -
fatty-acid--CoA ligase (octanoate) (reversible) | AMP + diphosphate + octanoyl-CoA => ATP + CoA + octanoate | peroxisome | 6.2.1.3 | A0A0L8RKI1_SACEU | -
fatty-acid--CoA ligase (tetradecanoate) | ATP + CoA + myristate => AMP + diphosphate + myristoyl-CoA | peroxisome | 6.2.1.3 | A0A0L8RKI1_SACEU | -
fatty-acid--CoA ligase (tetradecanoate) (reversible) | AMP + diphosphate + myristoyl-CoA => ATP + CoA + myristate | peroxisome | 6.2.1.3 | A0A0L8RKI1_SACEU | -
fatty-acid--CoA ligase (dodecanoate), ER membrane | CoA + ATP + laurate => lauroyl-CoA + AMP + diphosphate | endoplasmic reticulum membrane | 6.2.1.3 | A0A0L8REC8_SACEU or A0A0L8RBG6_SACEU | -
fatty-acid--CoA ligase (dodecanoate), ER membrane (reversible) | lauroyl-CoA + AMP + diphosphate => CoA + ATP + laurate | endoplasmic reticulum membrane | 6.2.1.3 | A0A0L8REC8_SACEU or A0A0L8RBG6_SACEU | -
fatty-acid--CoA ligase (tetradecanoate), ER membrane | CoA + ATP + myristate => myristoyl-CoA + AMP + diphosphate | endoplasmic reticulum membrane | 6.2.1.3 | A0A0L8REC8_SACEU or A0A0L8RBG6_SACEU | -
fatty-acid--CoA ligase (tetradecanoate), ER membrane (reversible) | myristoyl-CoA + AMP + diphosphate => CoA + ATP + myristate | endoplasmic reticulum membrane | 6.2.1.3 | A0A0L8REC8_SACEU or A0A0L8RBG6_SACEU | -
fatty-acid--CoA ligase (hexadecanoate), ER membrane | CoA + ATP + palmitate => palmitoyl-CoA + AMP + diphosphate | endoplasmic reticulum membrane | 6.2.1.3 | A0A0L8REC8_SACEU or A0A0L8RBG6_SACEU | -
fatty-acid--CoA ligase (hexadecanoate), ER membrane (reversible) | palmitoyl-CoA + AMP + diphosphate => CoA + ATP + palmitate | endoplasmic reticulum membrane | 6.2.1.3 | A0A0L8REC8_SACEU or A0A0L8RBG6_SACEU | -
fatty-acid--CoA ligase (hexadecenoate), ER membrane | CoA + ATP + palmitoleate => palmitoleoyl-CoA(4-) + AMP + diphosphate | endoplasmic reticulum membrane | 6.2.1.3 | A0A0L8REC8_SACEU or A0A0L8RBG6_SACEU | -
fatty-acid--CoA ligase (hexadecenoate), ER membrane (reversible) | palmitoleoyl-CoA(4-) + AMP + diphosphate => CoA + ATP + palmitoleate | endoplasmic reticulum membrane | 6.2.1.3 | A0A0L8REC8_SACEU or A0A0L8RBG6_SACEU | -
fatty-acid--CoA ligase (octadecanoate), ER membrane | CoA + ATP + stearate => stearoyl-CoA + AMP + diphosphate | endoplasmic reticulum membrane | 6.2.1.3 | A0A0L8REC8_SACEU or A0A0L8RBG6_SACEU | -
fatty-acid--CoA ligase (octadecanoate), ER membrane (reversible) | stearoyl-CoA + AMP + diphosphate => CoA + ATP + stearate | endoplasmic reticulum membrane | 6.2.1.3 | A0A0L8REC8_SACEU or A0A0L8RBG6_SACEU | -
fatty-acid--CoA ligase (octadecenoate), ER membrane | CoA + ATP + oleate => oleoyl-CoA + AMP + diphosphate | endoplasmic reticulum membrane | 6.2.1.3 | A0A0L8REC8_SACEU or A0A0L8RBG6_SACEU | -
fatty-acid--CoA ligase (octadecenoate), ER membrane (reversible) | oleoyl-CoA + AMP + diphosphate => CoA + ATP + oleate | endoplasmic reticulum membrane | 6.2.1.3 | A0A0L8REC8_SACEU or A0A0L8RBG6_SACEU | -
fatty-acid--CoA ligase (dodecanoate), lipid particle | CoA + ATP + laurate => diphosphate + AMP + lauroyl-CoA | lipid particle | 6.2.1.3 | A0A0L8REC8_SACEU or A0A0L8RBG6_SACEU | -
fatty-acid--CoA ligase (dodecanoate), lipid particle (reversible) | diphosphate + AMP + lauroyl-CoA => CoA + ATP + laurate | lipid particle | 6.2.1.3 | A0A0L8REC8_SACEU or A0A0L8RBG6_SACEU | -
fatty-acid--CoA ligase (tetradecanoate), lipid particle | CoA + ATP + myristate => diphosphate + AMP + myristoyl-CoA | lipid particle | 6.2.1.3 | A0A0L8REC8_SACEU or A0A0L8RBG6_SACEU | -
fatty-acid--CoA ligase (tetradecanoate), lipid particle (reversible) | diphosphate + AMP + myristoyl-CoA => CoA + ATP + myristate | lipid particle | 6.2.1.3 | A0A0L8REC8_SACEU or A0A0L8RBG6_SACEU | -
fatty-acid--CoA ligase (hexadecanoate), lipid particle | CoA + ATP + palmitate => diphosphate + AMP + palmitoyl-CoA | lipid particle | 6.2.1.3 | A0A0L8REC8_SACEU or A0A0L8RBG6_SACEU | -
fatty-acid--CoA ligase (hexadecanoate), lipid particle (reversible) | diphosphate + AMP + palmitoyl-CoA => CoA + ATP + palmitate | lipid particle | 6.2.1.3 | A0A0L8REC8_SACEU or A0A0L8RBG6_SACEU | -
fatty-acid--CoA ligase (hexadecenoate), lipid particle | CoA + ATP + palmitoleate => diphosphate + AMP + palmitoleoyl-CoA(4-) | lipid particle | 6.2.1.3 | A0A0L8REC8_SACEU or A0A0L8RBG6_SACEU | -
fatty-acid--CoA ligase (hexadecenoate), lipid particle (reversible) | diphosphate + AMP + palmitoleoyl-CoA(4-) => CoA + ATP + palmitoleate | lipid particle | 6.2.1.3 | A0A0L8REC8_SACEU or A0A0L8RBG6_SACEU | -
fatty-acid--CoA ligase (octadecanoate), lipid particle | CoA + ATP + stearate => diphosphate + AMP + stearoyl-CoA | lipid particle | 6.2.1.3 | A0A0L8REC8_SACEU or A0A0L8RBG6_SACEU | -
fatty-acid--CoA ligase (octadecanoate), lipid particle (reversible) | diphosphate + AMP + stearoyl-CoA => CoA + ATP + stearate | lipid particle | 6.2.1.3 | A0A0L8REC8_SACEU or A0A0L8RBG6_SACEU | -
fatty-acid--CoA ligase (octadecenoate), lipid particle | CoA + ATP + oleate => diphosphate + AMP + oleoyl-CoA | lipid particle | 6.2.1.3 | A0A0L8REC8_SACEU or A0A0L8RBG6_SACEU | -
fatty-acid--CoA ligase (octadecenoate), lipid particle (reversible) | diphosphate + AMP + oleoyl-CoA => CoA + ATP + oleate | lipid particle | 6.2.1.3 | A0A0L8REC8_SACEU or A0A0L8RBG6_SACEU | -
fatty-acid--CoA ligase (hexadecenoate), peroxisome | ATP + CoA + palmitoleate => AMP + diphosphate + palmitoleoyl-CoA(4-) | peroxisome | 6.2.1.3 | A0A0L8RKI1_SACEU | -
fatty-acid--CoA ligase (hexadecenoate), peroxisome (reversible) | AMP + diphosphate + palmitoleoyl-CoA(4-) => ATP + CoA + palmitoleate | peroxisome | 6.2.1.3 | A0A0L8RKI1_SACEU | -
fatty-acid--CoA ligase (octadecanoate), peroxisome | ATP + CoA + stearate => AMP + diphosphate + stearoyl-CoA | peroxisome | 6.2.1.3 | A0A0L8RKI1_SACEU | -
fatty-acid--CoA ligase (octadecanoate), peroxisome (reversible) | AMP + diphosphate + stearoyl-CoA => ATP + CoA + stearate | peroxisome | 6.2.1.3 | A0A0L8RKI1_SACEU | -
fatty-acid--CoA ligase (octadecenoate), peroxisome | ATP + CoA + oleate => AMP + diphosphate + oleoyl-CoA | peroxisome | 6.2.1.3 | A0A0L8RKI1_SACEU | -
fatty-acid--CoA ligase (octadecenoate), peroxisome (reversible) | AMP + diphosphate + oleoyl-CoA => ATP + CoA + oleate | peroxisome | 6.2.1.3 | A0A0L8RKI1_SACEU | -
fatty-acid--CoA ligase (arachidate), cell envelope | ATP + CoA + arachidate => AMP + diphosphate + icosanoyl-CoA | cell envelope | 6.2.1.3 | A0A0L8REC8_SACEU or A0A0L8RBG6_SACEU | -
fatty-acid--CoA ligase (arachidate), cell envelope (reversible) | AMP + diphosphate + icosanoyl-CoA => ATP + CoA + arachidate | cell envelope | 6.2.1.3 | A0A0L8REC8_SACEU or A0A0L8RBG6_SACEU | -
fatty-acid--CoA ligase (behenate), cell envelope | ATP + CoA + behenate => AMP + diphosphate + docosanoyl-CoA | cell envelope | 6.2.1.3 | A0A0L8REC8_SACEU or A0A0L8RBG6_SACEU | -
fatty-acid--CoA ligase (behenate), cell envelope (reversible) | AMP + diphosphate + docosanoyl-CoA => ATP + CoA + behenate | cell envelope | 6.2.1.3 | A0A0L8REC8_SACEU or A0A0L8RBG6_SACEU | -
fatty-acid--CoA ligase (lignoceric acid), cell envelope | ATP + CoA + lignoceric acid => AMP + diphosphate + tetracosanoyl-CoA | cell envelope | 6.2.1.3 | A0A0L8REC8_SACEU or A0A0L8RBG6_SACEU | -
fatty-acid--CoA ligase (lignoceric acid), cell envelope (reversible) | AMP + diphosphate + tetracosanoyl-CoA => ATP + CoA + lignoceric acid | cell envelope | 6.2.1.3 | A0A0L8REC8_SACEU or A0A0L8RBG6_SACEU | -
fatty-acid--CoA ligase (cerotic acid), cell envelope | ATP + CoA + cerotic acid => AMP + diphosphate + hexacosanoyl-CoA | cell envelope | 6.2.1.3 | A0A0L8REC8_SACEU or A0A0L8RBG6_SACEU | -
fatty-acid--CoA ligase (cerotic acid), cell envelope (reversible) | AMP + diphosphate + hexacosanoyl-CoA => ATP + CoA + cerotic acid | cell envelope | 6.2.1.3 | A0A0L8REC8_SACEU or A0A0L8RBG6_SACEU | -